Pathway: Galactose metabolism - Telluria mixta
KEGG pathway tmj00052
Organism: Telluria mixta (Prokaryotes > Bacteria > Betaproteobacteria > Telluria)
Projected from a reference pathway through KEGG orthologs, so not all of it need apply to this organism.
Class: Metabolism > Carbohydrate metabolism

## Galactose degradation, Leloir pathway, galactose => alpha-D-glucose-1P (module M00632, complete in this genome)
1. D-Galactose <=> alpha-D-Galactose (R10619, EC 5.1.3.3). Catalysed by aldose 1-epimerase: P0M04_01505, P0M04_29710.
2. alpha-D-Galactose => alpha-D-Galactose 1-phosphate. ATP + alpha-D-Galactose <=> ADP + alpha-D-Galactose 1-phosphate (R01092, EC 2.7.1.6). Catalysed by galactokinase: galK (P0M04_01365), galK (P0M04_23300).
3. alpha-D-Galactose 1-phosphate + UDP-glucose <=> UDP-alpha-D-galactose + D-Glucose 1-phosphate. UDP-glucose + alpha-D-Galactose 1-phosphate <=> D-Glucose 1-phosphate + UDP-alpha-D-galactose (R00955, EC 2.7.7.12). Catalysed by UDPglucose--hexose-1-phosphate uridylyltransferase: galT (P0M04_01375), P0M04_23305.
4. UDP-alpha-D-galactose <=> UDP-glucose. UDP-glucose <=> UDP-alpha-D-galactose (R00291, EC 5.1.3.2). Catalysed by UDP-glucose 4-epimerase: galE (P0M04_00345).

## Galactonate degradation, De Ley-Doudoroff pathway, galactonate => glycerate-3P (module M00552, complete in this genome)
1. D-Galactonate => 2-Dehydro-3-deoxy-D-galactonate. D-Galactonate <=> 2-Dehydro-3-deoxy-D-galactonate + H2O (R03033, EC 4.2.1.6). Catalysed by galactonate dehydratase: dgoD (P0M04_24490).
2. 2-Dehydro-3-deoxy-D-galactonate => 2-Dehydro-3-deoxy-6-phospho-D-galactonate. ATP + 2-Dehydro-3-deoxy-D-galactonate <=> ADP + 2-Dehydro-3-deoxy-6-phospho-D-galactonate (R03387, EC 2.7.1.58). Catalysed by 2-dehydro-3-deoxygalactonokinase: P0M04_24505.
3. 2-Dehydro-3-deoxy-6-phospho-D-galactonate => D-Glyceraldehyde 3-phosphate. 2-Dehydro-3-deoxy-6-phospho-D-galactonate <=> Pyruvate + D-Glyceraldehyde 3-phosphate (R01064, EC 4.1.2.21). Catalysed by 2-dehydro-3-deoxyphosphogalactonate aldolase: P0M04_24510.
4. D-Glyceraldehyde 3-phosphate => 3-Phospho-D-glyceroyl phosphate. D-Glyceraldehyde 3-phosphate + Orthophosphate + NAD+ <=> 3-Phospho-D-glyceroyl phosphate + NADH + H+ (R01061, EC 1.2.1.12). Catalysed by glyceraldehyde 3-phosphate dehydrogenase (phosphorylating): gap (P0M04_02495).
5. 3-Phospho-D-glyceroyl phosphate => 3-Phospho-D-glycerate. ATP + 3-Phospho-D-glycerate <=> ADP + 3-Phospho-D-glyceroyl phosphate (R01512, EC 2.7.2.3). Catalysed by phosphoglycerate kinase: P0M04_11845.

## Further reactions
* UDP-alpha-D-galactose <=> UDP-alpha-D-galactofuranose (R00505, EC 5.4.99.9). Catalysed by UDP-galactopyranose mutase: glf (P0M04_26150).
* D-Tagatose 6-phosphate <=> D-Tagatose 1,6-bisphosphate. D-Tagatose 6-phosphate + ATP <=> D-Tagatose 1,6-bisphosphate + ADP (R03236, EC 2.7.1.11). Catalysed by ATP-dependent phosphofructokinase / diphosphate-dependent phosphofructokinase: P0M04_19295.
* D-Tagatose 1,6-bisphosphate <=> Glycerone phosphate + D-Glyceraldehyde 3-phosphate (R01069, EC 4.1.2.40). Catalysed by D-tagatose-1,6-bisphosphate aldolase subunit GatZ/KbaZ: P0M04_25070.
* Lactose => alpha-D-Glucose + D-Galactose. Lactose + H2O <=> alpha-D-Glucose + D-Galactose (R01678, EC 3.2.1.23). Catalysed by beta-galactosidase: galB (P0M04_22765), P0M04_23810, P0M04_24835, galB (P0M04_29405).
* alpha-D-Glucose <=> alpha-D-Glucose 6-phosphate. ATP + alpha-D-Glucose <=> ADP + alpha-D-Glucose 6-phosphate (R01786, EC 2.7.1.2). Catalysed by glucokinase: P0M04_02400, P0M04_14080, glk (P0M04_14140), P0M04_14510, glk (P0M04_21030), P0M04_25535, P0M04_29145, glk (P0M04_30175).
* Galactan => D-Galactose. Galactan + H2O <=> D-Galactose + Galactan (R01105, EC 3.2.1.23). Catalysed by beta-galactosidase: galB, P0M04_23810, P0M04_24835; beta-galactosidase: P0M04_03885, P0M04_05105, P0M04_29650, P0M04_29725, P0M04_29785.
* alpha-D-Galactosyl-(1->3)-1D-myo-inositol <=> D-Galactose + myo-Inositol. alpha-D-Galactosyl-(1->3)-1D-myo-inositol + H2O <=> myo-Inositol + D-Galactose (R01194, EC 3.2.1.22). Catalysed by alpha-galactosidase: P0M04_07675, P0M04_19690, P0M04_31535.
* Raffinose => Sucrose. Raffinose + H2O <=> D-Galactose + Sucrose (R01103, EC 3.2.1.22). Catalysed by alpha-galactosidase: P0M04_07675, P0M04_19690, P0M04_31535.
* Sucrose => D-Glucose + D-Fructose. Sucrose + H2O <=> D-Fructose + D-Glucose (R00801, EC 3.2.1.20, 3.2.1.26). Catalysed by alpha-glucosidase: P0M04_03985, P0M04_14135, P0M04_14515, P0M04_19785, P0M04_26145, P0M04_29740; beta-fructofuranosidase: P0M04_20095.
* Raffinose => Melibiose. Raffinose + H2O <=> Melibiose + D-Fructose (R02410, EC 3.2.1.26). Catalysed by beta-fructofuranosidase: P0M04_20095.
* Melibiose => D-Galactose + D-Glucose. Melibiose + H2O <=> D-Galactose + D-Glucose (R01101, EC 3.2.1.22). Catalysed by alpha-galactosidase: P0M04_07675, P0M04_19690, P0M04_31535.
* Stachyose => D-Galactose + Raffinose. Stachyose + H2O <=> Raffinose + D-Galactose (R03634, EC 3.2.1.22). Catalysed by alpha-galactosidase: P0M04_07675, P0M04_19690, P0M04_31535.
* Stachyose => D-Gal alpha 1->6D-Gal alpha 1->6D-Glucose. Stachyose + H2O <=> D-Gal alpha 1->6D-Gal alpha 1->6D-Glucose + D-Fructose (R03635, EC 3.2.1.26). Catalysed by beta-fructofuranosidase: P0M04_20095.
* D-Gal alpha 1->6D-Gal alpha 1->6D-Glucose => Melibiose + D-Galactose. D-Gal alpha 1->6D-Gal alpha 1->6D-Glucose + H2O <=> D-Galactose + Melibiose (R05549, EC 3.2.1.22). Catalysed by alpha-galactosidase: P0M04_07675, P0M04_19690, P0M04_31535.
* D-Glucose 1-phosphate <=> UDP-glucose. UTP + D-Glucose 1-phosphate <=> Diphosphate + UDP-glucose (R00289, EC 2.7.7.9). Catalysed by UTP--glucose-1-phosphate uridylyltransferase: galU (P0M04_21660); UTP---glucose-1-phosphate uridylyltransferase: P0M04_00340.
* D-Glucose 1-phosphate <=> alpha-D-Glucose 6-phosphate (R00959, EC 5.4.2.2). Catalysed by phosphoglucomutase: P0M04_14050; phosphomannomutase / phosphoglucomutase: P0M04_12990.
* 3-beta-D-Galactosyl-sn-glycerol <=> Glycerol + D-Galactose. 3-beta-D-Galactosyl-sn-glycerol + H2O <=> D-Galactose + Glycerol (R01104, EC 3.2.1.22). Catalysed by alpha-galactosidase: P0M04_07675, P0M04_19690, P0M04_31535.
* Epimelibiose <=> D-Mannose + D-Galactose. Epimelibiose + H2O <=> D-Mannose + D-Galactose (R01329, EC 3.2.1.22). Catalysed by alpha-galactosidase: P0M04_07675, P0M04_19690, P0M04_31535.
* Melibiitol <=> D-Sorbitol + D-Galactose. Melibiitol + H2O <=> D-Sorbitol + D-Galactose (R02926, EC 3.2.1.22). Catalysed by alpha-galactosidase: P0M04_07675, P0M04_19690, P0M04_31535.
* D-Galactosamine 6-phosphate => D-Tagatose 6-phosphate. D-Galactosamine 6-phosphate + H2O <=> D-Tagatose 6-phosphate + Ammonia (R08365, EC 3.5.99.-). Catalysed by D-galactosamine 6-phosphate deaminase/isomerase: P0M04_25080.

## Compounds on the reference map, across all species
UDP-glucose; D-Glucose; UDP-alpha-D-galactose; D-Fructose 6-phosphate; Sucrose; D-Fructose; D-Glucose 1-phosphate; Glycerone phosphate; Glycerol; D-Glyceraldehyde 3-phosphate; D-Galactose; myo-Inositol; D-Mannose; Lactose; alpha-D-Glucose; alpha-D-Galactose 1-phosphate; Raffinose; D-Glyceraldehyde; alpha-D-Glucose 6-phosphate; D-Sorbitol; D-Tagatose; D-Galactonate; alpha-D-Galactose; D-Tagatose 6-phosphate; D-Galactose 6-phosphate; N-Acetyl-D-galactosamine; 2-Dehydro-3-deoxy-D-galactonate; alpha-D-Galactosyl-(1->3)-1D-myo-inositol; 2-Dehydro-3-deoxy-6-phospho-D-galactonate; Stachyose; Galactitol; D-Galactosamine; D-Galactono-1,5-lactone; D-Galactono-1,4-lactone; UDP-alpha-D-galactofuranose; D-Tagatose 1,6-bisphosphate; Lactose 6'-phosphate; Melibiitol; Epimelibiose; 3-beta-D-Galactosyl-sn-glycerol; Melibiose; D-Gal alpha 1->6D-Gal alpha 1->6D-Glucose; Galactan; Galactitol 1-phosphate; N-Acetyl-D-galactosamine 6-phosphate; D-Galactosamine 6-phosphate

## Modules complete in this genome
* Galactonate degradation, De Ley-Doudoroff pathway, galactonate => glycerate-3P (M00552)
* Galactose degradation, Leloir pathway, galactose => alpha-D-glucose-1P (M00632)
* UDP-Gal biosynthesis, Gal => UDP-Gal (M00554)
* UDP-Galf biosynthesis, UDP-Glc => UDP-Galf (M01004)

## Related pathways
* Glycolysis / Gluconeogenesis; Pentose phosphate pathway; Pentose and glucuronate interconversions; Fructose and mannose metabolism; Amino sugar and nucleotide sugar metabolism
